Organism: Triticum aestivum
Source: MapMan bin assignment (PLAZA 5.0)

Signal transducer kinase (6):
- TraesCS6B03G0514300
- LOC123141385 (serine/threonine/tyrosine-protein kinase HT1-like)
- TraesCS6A03G0425700
- LOC123159481 (serine/threonine/tyrosine-protein kinase HT1)
- LOC123167045 (serine/threonine/tyrosine-protein kinase HT1)
- LOC123152163 (serine/threonine/tyrosine-protein kinase HT1)

Signal transducer kinase (5):
LOC123070207 LOC123147801 LOC123183234 LOC123061574 LOC123069417

MapMan bin: External stimuli response > carbon dioxide > sensing and signalling
Identifier: 26.2.1
Parent bin: External stimuli response > carbon dioxide
Child terms with annotated genes: External stimuli response > carbon dioxide > sensing and signalling > signal transducer kinase (HT1) (6); External stimuli response > carbon dioxide > sensing and signalling > signal transducer kinase (CBC) (5)
